ADP-L-glycero-beta-D-manno-heptose biosynthesis in Modicisalibacter muralis

Class: Nucleotide-sugar biosynthesis. Proteins placed by automatic annotation (unreviewed entries).

Sub-pathway: ADP-L-glycero-beta-D-manno-heptose from D-glycero-beta-D-manno-heptose 7-phosphate
Step 3 of 4: D-glycero-beta-D-manno-heptose 1-phosphate adenylyltransferase (EC 2.7.7.70); D-glycero-beta-D-manno-heptose-7-phosphate kinase (EC 2.7.1.167). Genes: hldE (SAMN05661010_01948, A0A1G9KXY7)
  D-glycero-beta-D-manno-heptose 1-phosphate + ATP + H(+) = ADP-D-glycero-beta-D-manno-heptose + diphosphate [RHEA:27465]
  D-glycero-beta-D-manno-heptose 7-phosphate + ATP = D-glycero-beta-D-manno-heptose 1,7-bisphosphate + ADP + H(+) [RHEA:27473]
Step 4 of 4: ADP-glyceromanno-heptose 6-epimerase (EC 5.1.3.20). Genes: hldD (SAMN05661010_01939, A0A1G9KX04)
  ADP-D-glycero-beta-D-manno-heptose = ADP-L-glycero-beta-D-manno-heptose [RHEA:17577]
